EMBL GEMs Idiomarina piscisalsi 10PY1A: Amino acids and related molecules
Organism: Idiomarina piscisalsi 10PY1A
7 reactions and 4 genes.
The model file names no subsystems; reactions are grouped by the subsystem or pathway that their identifiers have in BiGG, VMH, KEGG or MetaCyc, so a group may be only a fragment of its pathway.

1. Dihydroxy acid dehydratase  2 3 dihydroxy 3 methylpentanoate (DHAD3)
   (R)-2,3-Dihydroxy-3-methylpentanoate -> H2O + R 2 Oxo 3 methylpentanoate  (cytosol)

2. Isoleucine dehydrogenase (ILEDHr), EC 1.4.1.20, 1.4.1.9
   H2O + L-Isoleucine + NAD+ <-> H+ + NADH + Ammonium + R 2 Oxo 3 methylpentanoate  (cytosol)
   Genes: WP_088768152.1

3. Histidinol phosphate transaminase (HSTPTr), EC 2.6.1.9
   L-Glutamate + 3-(Imidazol-4-yl)-2-oxopropyl phosphate -> 2-Oxoglutarate + H+ + L-Histidinol phosphate  (cytosol)
   Genes: WP_088768112.1

4. Ornithine carbamoyltransferase (OCBT_1), EC 2.1.3.3
   Carbamoyl phosphate + L Ornithine <-> L-Citrulline + H+ + Phosphate  (cytosol)
   Genes: WP_088768748.1

5. O succinylhomoserine lyase  methanethiol (SHSL3), EC 4.2.99.9
   O-Succinyl-L-homoserine + Methanethiol -> H+ + L-Methionine + Succinate  (cytosol)

6. L methionine S oxide reductase  H2O2 (METSR_S2)
   Hydrogen peroxide + L-Methionine -> H2O + L Methionine S oxide  (cytosol)
   Genes: WP_088767953.1

7. L methionine S oxide reductase  trdrd (METSR_S1), EC 1.8.4.13, 1.8.4.14
   Reduced thioredoxin + L Methionine S oxide -> H2O + L-Methionine + Oxidized thioredoxin  (cytosol)
   Genes: WP_088767953.1

Genes: WP_088768112.1, WP_088768152.1, WP_088767953.1, WP_088768748.1